EMBL GEMs Ralstonia mannitolilytica SN82F48: Glyoxylate Metabolism
Organism: Ralstonia mannitolilytica SN82F48
3 reactions and 4 genes.
The model file names no subsystems; reactions are grouped by the subsystem or pathway that their identifiers have in BiGG, VMH, KEGG or MetaCyc, so a group may be only a fragment of its pathway.

- 2 Glyoxylate + H+ -> 2-Hydroxy-3-oxopropanoate + CO2 in the cytosol. Glyoxalate carboligase (EC 4.1.1.47), encoded by gcl.
- Glyoxylate + H+ + NADH -> Glycolate + NAD+ in the cytosol. Glycolate dehydrogenase (NAD) (EC 1.1.1.79), encoded by TK49_RS03800 or TK49_RS04345 or TK49_RS08395.
- Glyoxylate + H+ + NADPH -> Glycolate + NADP+ in the cytosol. Glycolate dehydrogenase (NADP) (EC 1.1.1.79), encoded by TK49_RS04345 or TK49_RS08395.

Genes: gcl, TK49_RS03800, TK49_RS04345, TK49_RS08395